Vesicle trafficking > ER export trafficking > Coat protein II (COPII) coatomer machinery > coat protein complex > scaffolding component Sec13
Aegilops tauschii, MapMan bin assignment (PLAZA 5.0)

Identifier: 22.1.1.1.1
Parent bin: Vesicle trafficking > ER export trafficking > Coat protein II (COPII) coatomer machinery > coat protein complex

Genes assigned to this bin (3):
- AET3Gv20311800
- AET1Gv20102000
- AET2Gv21081000
